One subsystem of AGORA2 Plesiomonas shigelloides GN7, a genome-scale metabolic model of Plesiomonas shigelloides GN7, version 2.01: 18 reactions and 20 genes.
Reactions are grouped by the subsystem they have in other AGORA2 strains.

reaction | equation | compartment | EC | gene rule | PMID
aconitase (half-reaction A, Citrate hydro-lyase) | Citrate <=> cis-Aconitate + H2O | cytoplasm | 4.2.1.3 | Plesiomonas_shigelloides_GN7__.RAST.CDS.2733 | -
aconitase (half-reaction B, Isocitrate hydro-lyase) | cis-Aconitate + H2O <=> Isocitrate | cytoplasm | 4.2.1.3 | Plesiomonas_shigelloides_GN7__.RAST.CDS.2733 | -
Isocitrate lyase | Isocitrate => glyoxylate + Succinate | cytoplasm | 4.1.3.1 | Plesiomonas_shigelloides_GN7__.RAST.CDS.3134 | -
succinate dehydrogenase | FAD + Succinate <=> FADH2 + Fumarate | cytoplasm | 1.3.5.2 | Plesiomonas_shigelloides_GN7__.RAST.CDS.475 or Plesiomonas_shigelloides_GN7__.RAST.CDS.476 or (unknown gene and (Plesiomonas_shigelloides_GN7__.RAST.CDS.783 or Plesiomonas_shigelloides_GN7__.RAST.CDS.477) and (Plesiomonas_shigelloides_GN7__.RAST.CDS.478 or Plesiomonas_shigelloides_GN7__.RAST.CDS.782)) or Plesiomonas_shigelloides_GN7__.RAST.CDS.780 or Plesiomonas_shigelloides_GN7__.RAST.CDS.781 | -
fumarate reductase | Fumarate + Menaquinol 8 => Menaquinone 8 + Succinate | cytoplasm | 1.3.99.1 | Plesiomonas_shigelloides_GN7__.RAST.CDS.783 or Plesiomonas_shigelloides_GN7__.RAST.CDS.477 or (Plesiomonas_shigelloides_GN7__.RAST.CDS.476 and Plesiomonas_shigelloides_GN7__.RAST.CDS.781 and unknown genes and Plesiomonas_shigelloides_GN7__.RAST.CDS.780 and Plesiomonas_shigelloides_GN7__.RAST.CDS.475) or ((Plesiomonas_shigelloides_GN7__.RAST.CDS.477 or Plesiomonas_shigelloides_GN7__.RAST.CDS.783) and (Plesiomonas_shigelloides_GN7__.RAST.CDS.478 or Plesiomonas_shigelloides_GN7__.RAST.CDS.782)) | -
succinate dehydrogenase (irreversible) | Ubiquinone-8 + Succinate => Fumarate + Ubiquinol-8 | cytoplasm | 1.3.5.2 | Plesiomonas_shigelloides_GN7__.RAST.CDS.783 or Plesiomonas_shigelloides_GN7__.RAST.CDS.477 or (Plesiomonas_shigelloides_GN7__.RAST.CDS.475 and Plesiomonas_shigelloides_GN7__.RAST.CDS.780 and unknown genes and Plesiomonas_shigelloides_GN7__.RAST.CDS.476 and Plesiomonas_shigelloides_GN7__.RAST.CDS.781) or ((Plesiomonas_shigelloides_GN7__.RAST.CDS.478 or Plesiomonas_shigelloides_GN7__.RAST.CDS.782) and (Plesiomonas_shigelloides_GN7__.RAST.CDS.783 or Plesiomonas_shigelloides_GN7__.RAST.CDS.477)) | -
fumarate reductase | 2-Demethylmenaquinol 8 + Fumarate => 2-Demethylmenaquinone 8 + Succinate | cytoplasm | 1.3.99.1 | Plesiomonas_shigelloides_GN7__.RAST.CDS.477 or Plesiomonas_shigelloides_GN7__.RAST.CDS.783 or (Plesiomonas_shigelloides_GN7__.RAST.CDS.781 and Plesiomonas_shigelloides_GN7__.RAST.CDS.476 and unknown genes and Plesiomonas_shigelloides_GN7__.RAST.CDS.780 and Plesiomonas_shigelloides_GN7__.RAST.CDS.475) or ((Plesiomonas_shigelloides_GN7__.RAST.CDS.478 or Plesiomonas_shigelloides_GN7__.RAST.CDS.782) and (Plesiomonas_shigelloides_GN7__.RAST.CDS.783 or Plesiomonas_shigelloides_GN7__.RAST.CDS.477)) | -
succinyl-CoA synthetase (ADP-forming) | ATP + CoA + Succinate <=> ADP + phosphate + Succinyl-CoA | cytoplasm | 6.2.1.5 | Plesiomonas_shigelloides_GN7__.RAST.CDS.482 and Plesiomonas_shigelloides_GN7__.RAST.CDS.481 | -
succinyl-CoA:enzyme N6-(dihydrolipoyl)lysine S-succinyltransferase, irreversible | dihydrolipoamide + Succinyl-CoA => S-Succinyldihydrolipoamide + CoA | cytoplasm | - | Plesiomonas_shigelloides_GN7__.RAST.CDS.480 | -
3-Carboxy-1-hydroxypropyl-ThPP:lipoamide | 3-Carboxy-1-hydroxypropyl-ThPP + lipoamide <=> S-Succinyldihydrolipoamide + Thiamine diphosphate | cytoplasm | 1.2.4.2 | Plesiomonas_shigelloides_GN7__.RAST.CDS.479 | -
2-oxoglutarate dehydrogenase | 2-Oxoglutarate + H+ + Thiamine diphosphate => 3-Carboxy-1-hydroxypropyl-ThPP + CO2 | cytoplasm | 1.2.4.2 | Plesiomonas_shigelloides_GN7__.RAST.CDS.479 | -
fumarate reductase | Fumarate + Ubiquinol-8 => Ubiquinone-8 + Succinate | cytoplasm | 1.3.99.1 | - | -
Fumarase | Fumarate + H2O <=> L-malate | cytoplasm | 4.2.1.2 | Plesiomonas_shigelloides_GN7__.RAST.CDS.2363 | -
Malate Dehydrogenase | L-malate + NAD+ <=> H+ + NADH + Oxaloacetate | cytoplasm | 1.1.1.299, 1.1.1.37 | Plesiomonas_shigelloides_GN7__.RAST.CDS.848 | -
Oxaloacetate synthase, reversible | Citrate + CoA + H+ <=> Acetyl-CoA + H2O + Oxaloacetate | cytoplasm | 2.3.3.1, 2.3.3.3, 4.1.3.7 | Plesiomonas_shigelloides_GN7__.RAST.CDS.474 | -
phosphoenolpyruvate carboxykinase | ATP + Oxaloacetate => ADP + CO2 + Phosphoenolpyruvate | cytoplasm | 4.1.1.49 | Plesiomonas_shigelloides_GN7__.RAST.CDS.1335 | -
malic enzyme (NAD) | L-malate + NAD+ => CO2 + NADH + Pyruvate | cytoplasm | 1.1.1.38 | Plesiomonas_shigelloides_GN7__.RAST.CDS.362 or Plesiomonas_shigelloides_GN7__.RAST.CDS.85 | -
succinate dehyrdogenase | FADH2 + Ubiquinone-8 <=> FAD + Ubiquinol-8 | cytoplasm | 1.3.99.1 | ((Plesiomonas_shigelloides_GN7__.RAST.CDS.478 or Plesiomonas_shigelloides_GN7__.RAST.CDS.782) and (Plesiomonas_shigelloides_GN7__.RAST.CDS.783 or Plesiomonas_shigelloides_GN7__.RAST.CDS.477)) or Plesiomonas_shigelloides_GN7__.RAST.CDS.475 or Plesiomonas_shigelloides_GN7__.RAST.CDS.476 | -

Subsystem: Citric acid cycle